Prostaglandin biosynthesis in Gonium pectorale

Class: Lipid metabolism. Proteins placed by automatic annotation (unreviewed entries).

Member: prostaglandin-E synthase (EC 5.3.99.3). Genes: GPECTOR_32g429 (A0A150GD91)
  prostaglandin H2 = prostaglandin E2 [RHEA:12893]
  prostaglandin H2 = (12S)-hydroxy-(5Z,8E,10E)-heptadecatrienoate + malonaldehyde [RHEA:48644]
